Organism: Oceanimonas doudoroffii. Proteins placed by automatic annotation (unreviewed entries).

Member: pyruvate, water dikinase (EC 2.7.9.2). Genes: B6S08_00350 (A0A233RF64)
  pyruvate + ATP + H2O = phosphoenolpyruvate + AMP + phosphate + 2 H(+) [RHEA:11364]
Member: glucose-6-phosphate isomerase (EC 5.3.1.9). Genes: pgi (B6S08_10590, A0A233RES7), pgi (B6S08_00775, A0A233RFE6)
  alpha-D-glucose 6-phosphate = beta-D-fructose 6-phosphate [RHEA:11816]
Member: triose-phosphate isomerase (EC 5.3.1.1). Genes: tpiA (B6S08_02640, A0A233RGD7)
  D-glyceraldehyde 3-phosphate = dihydroxyacetone phosphate [RHEA:18585]
Member: phosphoenolpyruvate carboxykinase (ATP) (EC 4.1.1.49). Genes: pckA (B6S08_12510, A0A233RD39)
  oxaloacetate + ATP = phosphoenolpyruvate + ADP + CO2 [RHEA:18617]

Pathway: gluconeogenesis (carbohydrate biosynthesis) in Oceanimonas doudoroffii.
